Organism: Aggregatimonas sangjinii F202Z8, genome GCF_005943945.1 (Bacteroidota); 3 of 5 orthologous groups of one pathway present.

- XapA, Purine nucleoside phosphorylase (COG0005; EC 2.4.2.1): FGM00_RS00650 (WP_138851057.1, 271 aa)
  (1) a purine D-ribonucleoside + phosphate = a purine nucleobase + alpha-D-ribose 1-phosphate. (2) a purine 2'-deoxy-D-ribonucleoside + phosphate = a purine nucleobase + 2-deoxy-alpha-D-ribose 1-phosphate
- Apt, Adenine/guanine phosphoribosyltransferases (COG0503; EC 2.4.2.7): FGM00_RS12375 (WP_138853211.1, 170 aa)
  AMP + diphosphate = 5-phospho-alpha-D-ribose 1-diphosphate + adenine
- HptA, Hypoxanthine-guanine phosphoribosyltransferase (COG0634; EC 2.4.2.8): FGM00_RS13665 (WP_138853450.1, 367 aa)
  IMP + diphosphate = hypoxanthine + 5-phospho-alpha-D-ribose 1-diphosphate
Not found in this genome: DeoD (COG0813), Hpt1 (COG2236)

Pathway or system: Purine salvage.
